One subsystem of EMBL GEMs Noviherbaspirillum autotrophicum TSA66, a genome-scale metabolic model of Noviherbaspirillum autotrophicum TSA66: 12 reactions and 10 genes.
The model file names no subsystems; reactions are grouped by the subsystem or pathway that their identifiers have in BiGG, VMH, KEGG or MetaCyc, so a group may be only a fragment of its pathway.

reaction | equation | compartment | EC | gene rule | PMID
6-phosphogluconate dehydratase | 6-Phospho-D-gluconate => 2-Dehydro-3-deoxy-D-gluconate 6-phosphate + H2O | cytosol | 4.2.1.12 | WP_040039763.1 | -
2-dehydro-3-deoxy-phosphogluconate aldolase | 2-Dehydro-3-deoxy-D-gluconate 6-phosphate => Glyceraldehyde 3-phosphate + Pyruvate | cytosol | 4.1.2.55 | WP_040039762.1 | -
Transaldolase | Glyceraldehyde 3-phosphate + Sedoheptulose 7-phosphate <=> D-Erythrose 4-phosphate + D-Fructose 6-phosphate | cytosol | 2.2.1.2 | WP_040039767.1 | -
Sedoheptulose 1,7-bisphosphate D-glyceraldehyde-3-phosphate-lyase | Sedoheptulose 1,7-bisphosphate <=> Dihydroxyacetone phosphate + D-Erythrose 4-phosphate | cytosol | 4.1.2.13 | WP_040040471.1 | -
Transketolase | D-Erythrose 4-phosphate + D-Xylulose 5-phosphate <=> D-Fructose 6-phosphate + Glyceraldehyde 3-phosphate | cytosol | 2.2.1.1 | WP_040039562.1 | -
Transketolase | Alpha-D-Ribose 5-phosphate + D-Xylulose 5-phosphate <=> Glyceraldehyde 3-phosphate + Sedoheptulose 7-phosphate | cytosol | 2.2.1.1 | WP_040039562.1 | -
Phosphofructokinase (s7p) | ATP + Sedoheptulose 7-phosphate => ADP + H+ + Sedoheptulose 1,7-bisphosphate | cytosol | 2.7.1.11 | WP_040042389.1 | -
Glucose 6-phosphate dehydrogenase | D-Glucose 6-phosphate + NADP+ <=> 6-phospho-D-glucono-1,5-lactone + H+ + NADPH | cytosol | 1.1.1.49 | WP_040039765.1 | -
Glucose 6 phosphate isomerase | D-Glucose 6-phosphate <=> Beta D glucose 6 phosphate | cytosol | 5.3.1.9 | WP_040039764.1 | -
Beta-D-Glucose-6-phosphate NADP+ 1-oxoreductase | NADP+ + Beta D glucose 6 phosphate => 6-phospho-D-glucono-1,5-lactone + H+ + NADPH | cytosol | 1.1.1.49 | WP_040039765.1 | -
Ribose-5-phosphate isomerase | Alpha-D-Ribose 5-phosphate <=> D-Ribulose 5-phosphate | cytosol | 5.3.1.6 | WP_040042360.1 | -
Ribulose 5-phosphate 3-epimerase | D-Ribulose 5-phosphate <=> D-Xylulose 5-phosphate | cytosol | 5.1.3.1 | WP_040042218.1 | -

Genes: WP_040039762.1, WP_040039763.1, WP_040040471.1, WP_040039765.1, WP_040039764.1, WP_040042389.1, WP_040042218.1, WP_040042360.1, WP_040039767.1, WP_040039562.1

Subsystem: Pentose phosphate pathway